Organism: Pan troglodytes

Receptors in cell-cell communication lists:
- AVPR1A: listed by ConnectomeDB2025; inferred from the human pair; PMID 31664130
- AVPR1B: listed by ConnectomeDB2025; inferred from the human pair; PMID 17283236
- AVPR2: listed by ConnectomeDB2025; inferred from the human pair; PMID 9884074
- OXTR: listed by ConnectomeDB2025; inferred from the human pair; PMID 10519430, 10698266, 12660315, 1313946, 7475979

Ligand: OXT